# Pyruvate metabolism - Campylobacter lari RM2100
KEGG pathway cla00620
Organism: Campylobacter lari RM2100 (Prokaryotes > Bacteria > Campylobacterota > Campylobacter)
Projected from a reference pathway through KEGG orthologs, so not all of it need apply to this organism.
Class: Metabolism > Carbohydrate metabolism

[Phosphate acetyltransferase-acetate kinase pathway, acetyl-CoA => acetate (module M00579, complete in this genome)]
1. Acetyl-CoA <=> Acetyl phosphate. Acetyl-CoA + Orthophosphate <=> CoA + Acetyl phosphate (R00230, EC 2.3.1.8). Catalysed by phosphate acetyltransferase: pta (CLA_0639).
2. Acetyl phosphate <=> Acetate. ATP + Acetate <=> ADP + Acetyl phosphate (R00315, EC 2.7.2.1). Catalysed by acetate kinase: ackA (CLA_0640).

[Further reactions]
- Pyruvate <=> Acetyl-CoA. 2 Reduced ferredoxin + Acetyl-CoA + CO2 + 2 H+ <=> 2 Oxidized ferredoxin + Pyruvate + CoA (R01196, EC 1.2.7.1, 1.2.7.11). Catalysed by 2-oxoglutarate/2-oxoacid ferredoxin oxidoreductase subunit alpha: oorA (CLA_0816); 2-oxoglutarate/2-oxoacid ferredoxin oxidoreductase subunit beta: oorB (CLA_0815); pyruvate-ferredoxin/flavodoxin oxidoreductase: por (CLA_0388).
- Pyruvate <=> Acetyl-CoA. Pyruvate + CoA + Oxidized flavodoxin <=> Acetyl-CoA + CO2 + Reduced flavodoxin (R10866, EC 1.2.8.1). Catalysed by pyruvate-ferredoxin/flavodoxin oxidoreductase: por.
- (S)-Malate <=> Pyruvate + CO2. (S)-Malate + NADP+ <=> Pyruvate + CO2 + NADPH + H+ (R00216, EC 1.1.1.40). Catalysed by malate dehydrogenase (oxaloacetate-decarboxylating)(NADP+): mez (CLA_1292).
- Oxaloacetate <=> (S)-Malate. (S)-Malate + NAD+ <=> Oxaloacetate + NADH + H+ (R00342, EC 1.1.1.37). Catalysed by malate dehydrogenase: mdh (CLA_0818).
- Phosphoenolpyruvate => Pyruvate. ATP + Pyruvate <=> ADP + Phosphoenolpyruvate (R00200, EC 2.7.1.40). Catalysed by pyruvate kinase: pykF (CLA_0479).
- Pyruvate => Oxaloacetate. ATP + Pyruvate + HCO3- <=> ADP + Orthophosphate + Oxaloacetate (R00344, EC 6.4.1.1). Catalysed by pyruvate carboxylase subunit A: pycA (CLA_0587); pyruvate carboxylase subunit B: pycB (CLA_1197).
- Acetyl-CoA => Malonyl-CoA. ATP + Acetyl-CoA + HCO3- <=> ADP + Orthophosphate + Malonyl-CoA (R00742, EC 6.4.1.2). Catalysed by acetyl-CoA carboxylase, biotin carboxylase subunit: accC (CLA_1295); acetyl-CoA carboxylase carboxyl transferase subunit alpha: accA (CLA_0287); acetyl-CoA carboxylase carboxyl transferase subunit beta: accD (CLA_0214); acetyl-CoA carboxylase biotin carboxyl carrier protein: accB (CLA_1296).
- Acetyl-CoA => alpha-Isopropylmalate. alpha-Isopropylmalate + CoA <=> Acetyl-CoA + 3-Methyl-2-oxobutanoic acid + H2O (R01213, EC 2.3.3.13). Catalysed by 2-isopropylmalate synthase: CLA_0768.
- Oxaloacetate <=> Phosphoenolpyruvate. ATP + Oxaloacetate <=> ADP + Phosphoenolpyruvate + CO2 (R00341, EC 4.1.1.49). Catalysed by phosphoenolpyruvate carboxykinase (ATP): pckA (CLA_1196).
- Phosphoenolpyruvate => Pyruvate. Nucleoside triphosphate + Pyruvate <=> NDP + Phosphoenolpyruvate (R02320, EC 2.7.1.40). Catalysed by pyruvate kinase: pykF.
- (S)-Malate <=> Fumarate. (S)-Malate <=> Fumarate + H2O (R01082, EC 4.2.1.2). Catalysed by fumarate hydratase, class II: fumC (CLA_0424).
- Fumarate => Succinate. Quinone + Succinate <=> Hydroquinone + Fumarate (R02164, EC 1.3.5.1). Catalysed by succinate dehydrogenase flavoprotein subunit: frdA (CLA_0334); succinate dehydrogenase iron-sulfur subunit: frdB (CLA_0335); succinate dehydrogenase subunit C: frdC (CLA_0333).
- (S)-Malate <=> Oxaloacetate. (S)-Malate + FAD <=> Oxaloacetate + FADH2 (R01257, EC 1.1.5.4). Catalysed by malate dehydrogenase (quinone): mqo (CLA_0480).
- Ethanol <=> Acetaldehyde. Ethanol + NADP+ <=> Acetaldehyde + NADPH + H+ (R00746, EC 1.1.1.2). Catalysed by alcohol dehydrogenase (NADP+): CLA_0343.
- (R)-S-Lactoylglutathione => (R)-Lactate. (R)-S-Lactoylglutathione + H2O <=> Glutathione + (R)-Lactate (R01736, EC 3.1.2.6). Catalysed by hydroxyacylglutathione hydrolase: CLA_0899.

[Modules complete in this genome]
- Phosphate acetyltransferase-acetate kinase pathway, acetyl-CoA => acetate (M00579)
- Pyruvate oxidation, pyruvate => acetyl-CoA (M00307)
